A KEGG organism pathway
Organism: Caminicella sporogenes (Prokaryotes > Bacteria > Clostridia > Caminicella)
Projected from a reference pathway through KEGG orthologs, so not all of it need apply to this organism.

Reactions
L-Tyrosine <=> 3-(4-Hydroxyphenyl)pyruvate. L-Tyrosine + 2-Oxoglutarate <=> 3-(4-Hydroxyphenyl)pyruvate + L-Glutamate (R00734, EC 2.6.1.1, 2.6.1.9). Catalysed by aspartate aminotransferase: QNI18_02465, QNI18_05260, QNI18_10660; histidinol-phosphate aminotransferase: hisC (QNI18_02435).
3,4-Dihydroxyphenylethyleneglycol <=> 3,4-Dihydroxymandelaldehyde. 3,4-Dihydroxyphenylethyleneglycol + NAD+ <=> 3,4-Dihydroxymandelaldehyde + NADH + H+ (R04880, EC 1.1.1.1). Catalysed by acetaldehyde dehydrogenase / alcohol dehydrogenase: adhE (QNI18_06700).

Compounds on the reference map, across all species
Pyruvate; Succinate; L-Tyrosine; Fumarate; Phenol; Acetoacetate; Succinate semialdehyde; 3,4-Dihydroxy-L-phenylalanine; Tyramine; Hydroquinone; Homogentisate; L-Noradrenaline; 2,5-Dihydroxybenzoate; 4-Hydroxyphenylacetate; L-Adrenaline; 4-Coumarate; Dopaquinone; 4-Maleylacetoacetate; 3,5-Diiodo-L-tyrosine; 4-Fumarylacetoacetate; 3,4-Dihydroxyphenylacetate; 3-(4-Hydroxyphenyl)pyruvate; Maleic acid; L-Dopachrome; Thyroxine; Rosmarinate; Maleylpyruvate; N-Methyltyramine; Triiodothyronine; 3-Fumarylpyruvate; 3-Iodo-L-tyrosine; 2-Oxohept-3-enedioate; 4-Chlorophenylacetate; Dopamine; 4-Hydroxyphenylacetaldehyde; (R)-3-(4-Hydroxyphenyl)lactate; 3,4-Dihydroxyphenylacetaldehyde; 3-(3,4-Dihydroxyphenyl)pyruvate; 5-Carboxy-2-oxohept-3-enedioate; 5,6-Dihydroxyindole-2-carboxylate; 5-Carboxymethyl-2-hydroxymuconate; 3-Amino-3-(4-hydroxyphenyl)propanoate; 2-Hydroxy-5-carboxymethylmuconate semialdehyde; 4-(L-Alanin-3-yl)-2-hydroxy-cis,cis-muconate 6-semialdehyde; 5-(L-Alanin-3-yl)-2-hydroxy-cis,cis-muconate 6-semialdehyde; 4-Hydroxyphenylacetyl-CoA; 2-Hydroxy-3-(4-hydroxyphenyl)propenoate; 3,4-Dihydroxyphenylethyleneglycol; 3,4-Dihydroxymandelaldehyde; 5,6-Dihydroxyindole; Indole-5,6-quinone; 3,4-Dihydroxymandelate; 3-Methoxy-4-hydroxyphenylacetaldehyde; Homovanillate; 3-Methoxy-4-hydroxyphenylglycolaldehyde; 3-Methoxy-4-hydroxymandelate; Gentisate aldehyde; 3-Methoxytyramine; L-Metanephrine; L-Normetanephrine; 3-Hydroxyphenylacetate; 3-Methoxy-4-hydroxyphenylethyleneglycol; 4-Hydroxyphenylacetylglutamic acid; p-Hydroxyphenylacetylglycine; 2-Hydroxyhepta-2,4-dienedioate; 2-Carboxy-2,3-dihydro-5,6-dihydroxyindole; 4-Hydroxyphenylethanol; Salidroside; Stizolobate; Stizolobinate; Hordenine; 2,4-Dihydroxyhept-2-enedioate; 3,4-Dihydroxyphenylpropanoate; Cysteinyldopa; Phaeomelanin; Eumelanin; 5,6-Indolequinone-2-carboxylic acid; (R)-3-(3,4-Dihydroxyphenyl)lactate

The pathway described above: Tyrosine metabolism - Caminicella sporogenes
KEGG pathway cspo00350
Class: Metabolism > Amino acid metabolism

Related pathways
Citrate cycle (TCA cycle); Phenylalanine metabolism; Phenylalanine, tyrosine and tryptophan biosynthesis; Pyruvate metabolism; Butanoate metabolism
